Organism: Lactuca sativa
Source: MapMan bin assignment (PLAZA 5.0)

Group-II (31):
Lsat_1_v5_gn_2_106081, Lsat_1_v5_gn_2_112960, Lsat_1_v5_gn_2_76460, Lsat_1_v5_gn_2_84561, Lsat_1_v5_gn_3_124900, Lsat_1_v5_gn_3_29721, Lsat_1_v5_gn_3_54620, Lsat_1_v5_gn_4_162241, Lsat_1_v5_gn_4_180900, Lsat_1_v5_gn_4_29860, Lsat_1_v5_gn_4_32960, Lsat_1_v5_gn_4_48300, Lsat_1_v5_gn_4_73401, Lsat_1_v5_gn_5_150301, Lsat_1_v5_gn_5_17060, Lsat_1_v5_gn_5_178661, Lsat_1_v5_gn_6_75620, Lsat_1_v5_gn_7_25401, Lsat_1_v5_gn_8_149900, Lsat_1_v5_gn_8_159821, Lsat_1_v5_gn_8_27020, Lsat_1_v5_gn_8_27340, Lsat_1_v5_gn_8_36680, Lsat_1_v5_gn_8_43480, Lsat_1_v5_gn_8_76040,
Lsat_1_v5_gn_9_112541, Lsat_1_v5_gn_9_17860, Lsat_1_v5_gn_9_45700, Lsat_1_v5_gn_9_49341, Lsat_1_v5_gn_9_70121, Lsat_1_v5_gn_9_8321

Group-III (20):
Lsat_1_v5_gn_9_40381, Lsat_1_v5_gn_1_58241, Lsat_1_v5_gn_2_53840, Lsat_1_v5_gn_7_10960, Lsat_1_v5_gn_9_80920, Lsat_1_v5_gn_2_34501, Lsat_1_v5_gn_6_33780, Lsat_1_v5_gn_2_35740, Lsat_1_v5_gn_4_160401, Lsat_1_v5_gn_2_53860, Lsat_1_v5_gn_2_82541, Lsat_1_v5_gn_2_65621, Lsat_1_v5_gn_0_4301, Lsat_1_v5_gn_8_36361, Lsat_1_v5_gn_1_58260, Lsat_1_v5_gn_8_35861, Lsat_1_v5_gn_5_112261, Lsat_1_v5_gn_1_58201, Lsat_1_v5_gn_1_58280, Lsat_1_v5_gn_6_98760

Bifunctional co-chaperone (3):
Lsat_1_v5_gn_5_62140, Lsat_1_v5_gn_9_17921, Lsat_1_v5_gn_5_178640

MapMan bin: Protein homeostasis > ubiquitin-proteasome system > ubiquitin-fold protein conjugation > ubiquitin conjugation (ubiquitylation) > ubiquitin-ligase E3 activities > U-Box E3 ligase activities
Identifier: 19.2.2.1.4.2
Parent bin: Protein homeostasis > ubiquitin-proteasome system > ubiquitin-fold protein conjugation > ubiquitin conjugation (ubiquitylation) > ubiquitin-ligase E3 activities
Child terms with annotated genes: Protein homeostasis > ubiquitin-proteasome system > ubiquitin-fold protein conjugation > ubiquitin conjugation (ubiquitylation) > ubiquitin-ligase E3 activities > U-Box E3 ligase activities > group-II ligase (31); Protein homeostasis > ubiquitin-proteasome system > ubiquitin-fold protein conjugation > ubiquitin conjugation (ubiquitylation) > ubiquitin-ligase E3 activities > U-Box E3 ligase activities > group-III ligase (20); Protein homeostasis > ubiquitin-proteasome system > ubiquitin-fold protein conjugation > ubiquitin conjugation (ubiquitylation) > ubiquitin-ligase E3 activities > U-Box E3 ligase activities > bifunctional co-chaperone and E3 ubiquitin ligase (CHIP) (3)
